hydroxyjasmonate sulfate biosynthesis

Organism: Sorghum bicolor
Source: SorghumBicolorCyc table of 20230103 (computationally predicted pathway/genome database)

Steps:
1. a jasmonate + dioxygen + NADPH + H+ => tuberonic acid + NADP+ + H2O (EC 1.14.13.dl; RXN-10450)
   no enzyme is linked to this step in the database
2. tuberonic acid + 3'-phosphoadenylyl-sulfate => adenosine 3',5'-bisphosphate + a 12-hydroxyjasmonate sulfate + H+ (EC 2.8.2; RXN-10451)
   enzyme: 12-hydroxyjasmonate sulfotransferase, encoded by Sobic.003G437300, Sobic.004G280000, Sobic.006G154200

Genes (3): Sobic.003G437300, Sobic.004G280000, Sobic.006G154200

Identifier: PWY-6235
Synonyms: OHJA sulfate biosynthesis; hydroxyjasmonic acid sulfate biosynthesis
Pathway class: Jasmonate Biosynthesis
Linked pathways: a jasmonate -> jasmonic acid biosynthesis; (-)-jasmonate -> jasmonic acid biosynthesis
Evidence in the reference record: experimental
References: PMID 12637544

Summary (from the reference record of this pathway):
Jasmonates are an important class of compounds, related to jasmonic acid, found in many, if not all, plant species. These compounds may participate in a number of biological processes including resistance to herbivores and some pathogens, senescence, reproductive development, and protection against ozone (reviewed in [PMID 19025383, 16807821, 17513307]). Many different jasmonate precursors and jasmonate derivatives, including trans-12-hydroxyjasmonate (12-OHJA) and a 12-hydroxyjasmonate sulfate (12-OHJA sulfate) have been identified throughout the plant kingdom [PMID 17995915]. No biological activity has been attributed to the sulfated 12-OHJA derivative. Unlike the active compound, methyl JA, a 12-hydroxyjasmonate sulfate does not inhibit germination or root elongation in tomato seedlings [PMID 17995915]. Moreover, this is not likely to be a hydrolyzable storage form of hydroxyjasmonate because the Arabidopsis genome is not predicted to encode sulfatases [PMID 12637544]. The biological relevance of 12-OHJA is more ambiguous. trans-12-hydroxyjasmonate behaves the same as a 12-hydroxyjasmonate sulfate in root growth and germination assays in tomato, suggesting that it is also biologically inactive in that species [PMID 17995915]. However, 12-OHJA can induce tuber formation in potatoes. 12-OHJA also prompts distinct sets of transcriptional changes when compared to other jasmonates in tomato [PMID 17995915]. Neither of these compounds has been functionally characterized in Arabidopsis thaliana. Two enzymes are required for this biological pathway. To date, no hydroxylase capable of catalyzing the formation of trans-12-hydroxyjasmonate or an 11-hydroxyjasmonate have been identified. But, in vitro analyses have led to the indentification of an enzyme, sulfotransferase, capable of acting on both these substrates [PMID 12637544]. As seen with other aspects of the JA biosynthetic pathway, there may be multiple levels of regulation controlling the synthesis of these compounds. For example, transcript levels of the ST2A enzyme are up-regulated by its substrate, trans-12-hydroxyjasmonate indicating a possible feed-forward loop to tightly regulate the level of free 12-OHJA in Arabidopsis thaliana [PMID 12637544].
